EMBL GEMs Couchioplanes caeruleus subsp caeruleus DSM 43634: PHAs Metabolism
Organism: Couchioplanes caeruleus subsp caeruleus DSM 43634
6 reactions and 1 gene.
The model file names no subsystems; reactions are grouped by the subsystem or pathway that their identifiers have in BiGG, VMH, KEGG or MetaCyc, so a group may be only a fragment of its pathway.

reaction | equation | compartment | EC | gene rule | PMID
3HAACOAT120: 3 Hydroxyacyl ACPCoA Transacylase | (R)-3-Hydroxydodecanoyl-[acyl-carrier protein] + CoA ⇌ Acyl carrier protein + (R)-3-Hydroxydodecanoyl-CoA | cytosol | - | - | -
3HAACOAT140: 3 Hydroxyacyl ACPCoA Transacylase | (R)-3-Hydroxytetradecanoyl-[acyl-carrier protein] + CoA ⇌ Acyl carrier protein + (R)-3-hydroxytetradecanoyl-coa | cytosol | - | - | -
3HAACOAT80: 3 Hydroxyacyl ACPCoA Transacylase | (R)-3-Hydroxyoctanoyl-[acyl-carrier protein] + CoA ⇌ Acyl carrier protein + (R)-Hydroxyoctanoyl-CoA | cytosol | - | - | -
RHACOAR80: 3R  3 Hydroxyacyl CoANADP oxidoreductase | 3-Oxooctanoyl-CoA + H+ + NADPH ⇌ NADP+ + (R)-Hydroxyoctanoyl-CoA | cytosol | 1.1.1.36 | WP_071804197.1 | -
RHACOAR140: 3R  3 Hydroxyacyl CoANADP oxidoreductase | 3-Oxotetradecanoyl-CoA + H+ + NADPH ⇌ NADP+ + (R)-3-hydroxytetradecanoyl-coa | cytosol | 1.1.1.36 | WP_071804197.1 | -
RHACOAR120: R  Hydroxyacyl CoANADP oxidoreductase | 3-Oxododecanoyl-CoA + H+ + NADPH ⇌ NADP+ + (R)-3-Hydroxydodecanoyl-CoA | cytosol | - | WP_071804197.1 | -